Arginine and proline metabolism in Selenomonas noxia F0398
Subsystem of AGORA2 Selenomonas noxia F0398, a genome-scale metabolic model of Selenomonas noxia F0398, version 2.01. It holds 13 reactions and 15 genes.

reaction | equation | compartment | EC | gene rule | PMID
5-deoxyadenosine nuclosidase | 5-Deoxyadenosine + Water => 5-deoxyribose + Adenine | cytosol | - | - | -
acetylornithine transaminase | N(2)-acetyl-L-ornithine + 2-Oxoglutarate <=> 2-acetamido-5-oxopentanoate + L-glutamate | cytosol | 2.6.1.11 | HMPREF9432_RS03590 or HMPREF9432_RS00325 | -
glutamate 5-kinase | ATP + L-glutamate => ADP + L-Glutamate 5-phosphate | cytosol | 2.7.2.11 | HMPREF9432_RS03400 | -
Glutamate-5-semialdehyde dehydrogenase, reversible | L-Glutamate 5-phosphate + proton + Nicotinamide adenine dinucleotide phosphate - reduced <=> L-Glutamate 5-semialdehyde + Nicotinamide adenine dinucleotide phosphate + hydrogenphosphate | cytosol | 1.2.1.41 | HMPREF9432_RS03405 | -
ornithine transacetylase | N(2)-acetyl-L-ornithine + L-glutamate <=> N-acetyl-L-glutamate(2-) + Ornithine | cytosol | 2.3.1.35 | HMPREF9432_RS03580 | -
acetylglutamate kinase | N-acetyl-L-glutamate(2-) + ATP => N-acetyl-L-gamma-glutamyl phosphate(3-) + ADP | cytosol | 2.7.2.8 | HMPREF9432_RS03585 | -
Adenosylmethionine Decarboxylase | S-Adenosyl-L-methionine + proton => S-Adenosylmethioninamine + Carbon dioxide | cytosol | 4.1.1.50 | HMPREF9432_RS04225 | -
arginine decarboxylase | L-arginine + proton => agmatinium(2+) + Carbon dioxide | cytosol | 4.1.1.19 | HMPREF9432_RS04050 or HMPREF9432_RS08305 | -
agmatinase | agmatinium(2+) + Water => Putrescine + Urea | cytosol | 3.5.3.11 | HMPREF9432_RS04040 | -
L-Erythro-4-Hydroxyglutamate:2-Oxoglutarate Aminotransferase | 2-Oxoglutarate + erythro-4-hydroxy-L-glutamate(1-) => 4-hydroxy-2-oxoglutarate(2-) + L-glutamate | cytosol | 2.6.1.1 | HMPREF9432_RS09075 or HMPREF9432_RS00540 or HMPREF9432_RS03690 | -
5-Methylthioribose-1-Phosphate Isomerase | 5-Methylthio-5-deoxy-D-ribose 1-phosphate <=> 5-Methylthio-5-deoxy-D-ribulose 1-phosphate | cytosol | 5.3.1.23 | HMPREF9432_RS08095 | -
L-ProlineNADP+ 5-oxidoreductase | Nicotinamide adenine dinucleotide phosphate + L-proline <=> 1-Pyrroline-5-carboxylate + 2 proton + Nicotinamide adenine dinucleotide phosphate - reduced | cytosol | 1.5.1.2 | HMPREF9432_RS00195 | -
L-ProlineNAD+ 5-Oxidoreductase | Nicotinamide adenine dinucleotide + L-proline => 1-Pyrroline-5-carboxylate + 2 proton + Nicotinamide adenine dinucleotide - reduced | cytosol | 1.5.1.2, 1.5.99.8 | HMPREF9432_RS00195 | -

Genes: HMPREF9432_RS03585, HMPREF9432_RS03590, HMPREF9432_RS00325, HMPREF9432_RS04225, HMPREF9432_RS04040, HMPREF9432_RS04050, HMPREF9432_RS08305, HMPREF9432_RS09075, HMPREF9432_RS00540, HMPREF9432_RS03690, HMPREF9432_RS03405, HMPREF9432_RS03400, HMPREF9432_RS08095, HMPREF9432_RS03580, HMPREF9432_RS00195